Organism: Pelecanus crispus. Proteins placed by automatic annotation (unreviewed entries).

Sub-pathway: D-fructose 6-phosphate from N-acetylneuraminate
Step 4 of 5: N-acetylglucosamine-6-phosphate deacetylase (EC 3.5.1.25). Genes: N334_11317 (A0A091TZP3)
  N-acetyl-D-glucosamine 6-phosphate + H2O = D-glucosamine 6-phosphate + acetate [RHEA:22936]

Pathway: N-acetylneuraminate degradation (amino-sugar metabolism) in Pelecanus crispus.
